EMBL GEMs Xanthomonas maliensis M97: genome-scale metabolic model of Xanthomonas maliensis M97
Built automatically with CarveMe from the RefSeq genome (Machado et al. 2018, PMID 30192979).

The model has 1680 reactions, 1206 metabolites and 771 genes. Metabolites by compartment: cytosol 836, periplasm 212, extracellular space 158.
The model file names no subsystems; reactions are grouped by the subsystem or pathway that their identifiers have in BiGG, VMH, KEGG or MetaCyc, so a group may be only a fragment of its pathway.

Subsystems (reactions, genes):
- Glycerophospholipid metabolism: 163, 22
- Exchange and demand reactions: 161, 0
- Cofactor and Prosthetic Group Biosynthesis: 137, 115
- Transport, Inner Membrane: 126, 50
- Cell Envelope Biosynthesis: 96, 39
- Alternate Carbon Metabolism: 90, 73
- Nucleotide Salvage Pathway: 85, 55
- Transport, Outer Membrane Porin: 75, 6
- Membrane Lipid Metabolism: 53, 26
- Transport: 52, 32
- Transport, extracellular: 40, 26
- Arginine and proline metabolism: 35, 23
- Inorganic Ion Transport and Metabolism: 32, 27
- Transport, Outer Membrane: 30, 10
- Murein Recycling: 25, 16
- Purine and Pyrimidine Biosynthesis: 22, 21
- Valine, leucine, and isoleucine metabolism: 20, 16
- Lipopolysaccharide Biosynthesis / Recycling: 20, 15
- Tyrosine, Tryptophan, and Phenylalanine Metabolism: 19, 22
- Reactions with no subsystem: 18, 11
- Glycolysis / Gluconeogenesis: 17, 24
- Lysine metabolism: 16, 9
- Oxidative Phosphorylation: 16, 22
- Methionine Metabolism: 15, 13
- Histidine metabolism: 15, 15
- Pentose phosphate pathway: 14, 11
- Cysteine Metabolism: 12, 17
- Folate Metabolism: 12, 11
- Threonine and Lysine Metabolism: 12, 16
- Aromatic Compounds Degradation, B Ketoadipate pathway: 11, 11
- PHAs Metabolism: 10, 1
- Citric Acid Cycle: 10, 12
- Nitrogen metabolism: 10, 11
- Murein Biosynthesis: 10, 6
- Pyruvate metabolism: 9, 6
- Glycine and Serine Metabolism: 9, 12
- Alanine and Aspartate Metabolism: 7, 13
- Amino acids and related molecules: 7, 4
- Aromatic Compound degradation: 6, 6
- Lipids: 6, 3
- Vitamins and Cofactor Biosynthesis: 6, 4
- Anaplerotic Reactions: 6, 6
- Tyrosine metabolism: 5, 4
- Glutamate metabolism: 5, 7
- NAD Metabolism: 5, 4
- Carbohydrates and related molecules: 4, 5
- Methylglyoxal Metabolism: 4, 8
- 4 hydroxyphenylacetate catabolism: 4, 3
- Valine, leucine and isoleucine degradation: 4, 3
- Xylan Metabolism: 4, 4
- Glyoxylate and dicarboxylate metabolism: 4, 3
- Aromatic Acid Breakdown: 3, 3
- Fatty Acid Degradation: 3, 4
- Nucleotides and nucleic acids: 3, 2
- Glycerolipid metabolism: 3, 5
- Starch and sucrose metabolism: 3, 4
- Folate biosynthesis: 3, 1
- Fatty acid activation: 3, 3
- Central Metabolism: 3, 5
- Glucan Metabolism: 3, 1
- Glycine, serine, alanine, and threonine metabolism: 3, 3
- Glyoxylate Metabolism: 3, 2
- Mannan Metabolism: 3, 1
- Nucleotide Metabolism: 2, 2
- Nucleotides: 2, 3
- Purine synthesis: 2, 1
- TCA cycle: 2, 2
- Redox Metabolism: 2, 4
- Cellulose Metabolism: 2, 2
- Other Amino Acid Metabolism: 2, 3
- Pyrimidine metabolism: 2, 2
- Secondary transporters: 2, 2
- Fatty Acid Metabolism: 2, 2
- Riboflavin metabolism: 2, 3
- Galactose metabolism: 2, 1
- Terpenoid backbone biosynthesis: 2, 2
- Sugar Metabolism: 2, 1
- Membrane bioenergetics: 2, 1
- Biomass and maintenance functions: 2, 4
- Amino Acid Metabolism: 2, 1
- Gluconeogenesis: 2, 2
- Respiration: 2, 2
- Benzoate degradation: 1, 1
- Coenzymes and prosthetic groups: 1, 0
- IMP Biosynthesis: 1, 2
- Glycine, serine and threonine metabolism: 1, 2
- Alternate Carbon and Nitrogen source, Amines and Polyamines Metabolism: 1, 1
- Purine metabolism: 1, 0
- Methane metabolism: 1, 2
- Energy Metabolism: 1, 0
- Glycolysis: 1, 0
- Putative Transporters: 1, 0
- DGLU transport: 1, 0
- Glutathione metabolism: 1, 3
- Butanoate metabolism: 1, 2
- Citrate cycle (TCA cycle): 1, 1
- Channel-type facilitator: 1, 4
- Polyprenyl Metabolism: 1, 1
- Photosynthesis: 1, 1
- 1 2 Propanediol Catabolism: 1, 0
- Propanoate metabolism: 1, 1
- Other: 1, 0
- Photorespiration/Glyoxylate Degredation: 1, 1
- Vitamin B6 metabolism: 1, 2
- Alternate Carbon source: 1, 0
- Pentose and glucuronate interconversions: 1, 1
- Fructose and mannose metabolism: 1, 0
- Oxidoreduction of electron transfer metabolites: 1, 1
- FUM transport: 1, 0
- Phosphate and sulfur: 1, 1
- Lipopolysaccharide biosynthesis: 1, 0
- Cofactor and Prosthetic Group Metabolism: 1, 7
- Tryptophan metabolism: 1, 2
- Aminosugar metabolism: 1, 1

Biomass reaction Biomass reaction: 0.000215957 10-Formyltetrahydrofolate + 0.497466 L-Alanine + 0.000215957 S-Adenosyl-L-methionine + 0.286451 L-Arginine + 0.233442 L-Asparagine + 0.233442 L-Aspartate + 52.4155 ATP + 0.00504062 Calcium + 0.00504062 Chloride + 0.000557809 Coenzyme A + 9.68419e-05 Co2+ + 0.129292 CTP + 0.000686609 Cu2+ + 0.0886878 L-Cysteine + 0.0253397 DATP + 0.0261638 DCTP + 0.0261638 DGTP + 0.0253397 DTTP + 0.000215957 Flavin adenine dinucleotide oxidized + 0.00650293 Fe2+ + 0.00756142 Fe3+ + 0.254849 L-Glutamine + 0.254849 L-Glutamate + 0.59329 Glycine + 0.208303 GTP + 47.0666 H2O + 0.0917461 L-Histidine + 0.281354 L-Isoleucine + 0.189029 Potassium + 0.436303 L-Leucine + 0.332324 L-Lysine + 0.148832 L-Methionine + 0.00840103 Magnesium + 0.000215957 5,10-Methylenetetrahydrofolate + 0.000669178 Mn2+ + 9.68419e-05 Menaquinol 8 + 0.00177318 Nicotinamide adenine dinucleotide + 0.000432883 Nicotinamide adenine dinucleotide phosphate + 0.179414 L-Phenylalanine + 0.214074 L-Proline + 0.000215957 Pyridoxal 5'-phosphate + 0.000215957 Riboflavin + 0.208977 L-Serine + 0.004201 Sulfate + 0.000215957 5,6,7,8-Tetrahydrofolate + 0.000215957 Thiamine diphosphate + 0.245675 L-Threonine + 0.0550478 L-Tryptophan + 0.133541 L-Tyrosine + 0.0968419 Undecaprenyl-diphospho-N-acetylmuramoyl-(N-acetylglucosamine)-L-ala-D-glu-meso-2,6-diaminopimeloyl-D-ala-D-ala + 0.139553 UTP + 0.409798 L-Valine + 0.000330231 Zinc => 52.2462 ADP + 52.2462 H+ + 52.242 Phosphate + 0.749462 Diphosphate